Organism: Aphanomyces euteiches. Proteins placed by automatic annotation (unreviewed entries).

Other members. Genes: Ae201684_012301 (A0A6G0WS44), Ae201684_012296 (A0A6G0WSA0)

Pathway: xylan degradation (glycan degradation) in Aphanomyces euteiches.
